One subsystem of AGORA2 Bacteroides neonati MS4, a genome-scale metabolic model of Bacteroides neonati MS4, version 2.01: 109 reactions and 13 genes.

reaction | equation | compartment | EC | gene rule | PMID
2-methylpropionyl-ACPmalonyl-[acyl-carrier-protein] C-acyltransferase (decarboxylating) | 2-methylpropionyl-ACP,isobutyryl-ACP + H+ + Malonyl-[acyl-carrier protein] → 4-methyl-3-oxo-pentanoyl-ACP + acyl carrier protein + CO2 | cytosol | 2.3.1.41 | (TY03_RS20480 or TY03_RS20470 or TY03_RS02770) and unknown gene | -
4-methyl-3-oxo-pentanoyl-ACPNADP+ oxidoreductase | 4-methyl-3-oxo-pentanoyl-ACP + H+ + NADPH ⇌ 4-methyl-3-hydroxy-pentanoyl-ACP + NADP+ | cytosol | 1.1.1.100 | TY03_RS20485 or TY03_RS20435 or TY03_RS20870 | -
3-methylbutanoyl-ACPmalonyl-[acyl-carrier-protein] C-acyltransferase (decarboxylating) | 3-methylbutanoyl-ACP,isovaleryl-ACP + H+ + Malonyl-[acyl-carrier protein] → 5-methyl-3-oxo-hexanoyl-ACP + acyl carrier protein + CO2 | cytosol | 2.3.1.41 | unknown gene and (TY03_RS20480 or TY03_RS20470 or TY03_RS02770) | -
5-methyl-3-oxo-hexanoyl-ACPNADP+ oxidoreductase | 5-methyl-3-oxo-hexanoyl-ACP + H+ + NADPH ⇌ 5-methyl-3-hydroxy-hexanoyl-ACP + NADP+ | cytosol | 1.1.1.100 | TY03_RS20485 or TY03_RS20435 or TY03_RS20870 | -
5-methyl-3-hydroxy-hexanoyl-ACP hydro-lyase | 5-methyl-3-hydroxy-hexanoyl-ACP → 5-methyl-trans-hex-2-enoyl-ACP + H2O | cytosol | 4.2.1.59 | - | -
5-methyl-trans-hex-2-enoyl-ACPNAD+ oxidoreductase (A-specific) | 5-methyl-trans-hex-2-enoyl-ACP + H+ + NADH → 5-methyl-hexanoyl-ACP + NAD+ | cytosol | 1.3.1.9 | TY03_RS07275 | -
5-methyl-hexanoyl-ACPmalonyl-[acyl-carrier-protein] C-acyltransferase (decarboxylating) | 5-methyl-hexanoyl-ACP + H+ + Malonyl-[acyl-carrier protein] → 7-methyl-3-oxo-octanoyl-ACP + acyl carrier protein + CO2 | cytosol | 2.3.1.41 | (TY03_RS02770 or TY03_RS20470 or TY03_RS20480) and unknown gene | -
7-methyl-3-oxo-octanoyl-ACPNADP+ oxidoreductase | 7-methyl-3-oxo-octanoyl-ACP + H+ + NADPH ⇌ 7-methyl-3-hydroxy-octanoyl-ACP + NADP+ | cytosol | 1.1.1.100 | TY03_RS20485 or TY03_RS20870 or TY03_RS20435 | -
7-methyl-3-hydroxy-octanoyl-ACP hydro-lyase | 7-methyl-3-hydroxy-octanoyl-ACP → 7-methyl-trans-oct-2-enoyl-ACP + H2O | cytosol | 4.2.1.59 | - | -
7-methyl-trans-oct-2-enoyl-ACPNAD+ oxidoreductase (A-specific) | 7-methyl-trans-oct-2-enoyl-ACP + H+ + NADH → 7-methyl-octanoyl-ACP + NAD+ | cytosol | 1.3.1.9 | TY03_RS07275 | -
7-methyl-octanoyl-ACPmalonyl-[acyl-carrier-protein] C-acyltransferase (decarboxylating) | 7-methyl-octanoyl-ACP + H+ + Malonyl-[acyl-carrier protein] → 9-methyl-3-oxo-decanoyl-ACP + acyl carrier protein + CO2 | cytosol | 2.3.1.41 | unknown gene and (TY03_RS20480 or TY03_RS02770 or TY03_RS20470) | -
9-methyl-3-oxo-decanoyl-ACPNADP+ oxidoreductase | 9-methyl-3-oxo-decanoyl-ACP + H+ + NADPH ⇌ 9-methyl-3-hydroxy-decanoyl-ACP + NADP+ | cytosol | 1.1.1.100 | TY03_RS20485 or TY03_RS20435 or TY03_RS20870 | -
9-methyl-3-hydroxy-decanoyl-ACP hydro-lyase | 9-methyl-3-hydroxy-decanoyl-ACP → 9-methyl-trans-dec-2-enoyl-ACP + H2O | cytosol | 4.2.1.59 | - | -
9-methyl-trans-dec-2-enoyl-ACPNAD+ oxidoreductase (A-specific) | 9-methyl-trans-dec-2-enoyl-ACP + H+ + NADH → 9-methyl-decanoyl-ACP + NAD+ | cytosol | 1.3.1.9 | TY03_RS07275 | -
9-methyl-decanoyl-ACPmalonyl-[acyl-carrier-protein] C-acyltransferase (decarboxylating) | 9-methyl-decanoyl-ACP + H+ + Malonyl-[acyl-carrier protein] → 11-methyl-3-oxo-dodecanoyl-ACP + acyl carrier protein + CO2 | cytosol | 2.3.1.41 | unknown gene and (TY03_RS02770 or TY03_RS20470 or TY03_RS20480) | -
11-methyl-3-oxo-dodecanoyl-ACPNADP+ oxidoreductase | 11-methyl-3-oxo-dodecanoyl-ACP + H+ + NADPH ⇌ 11-methyl-3-hydroxy-dodecanoyl-ACP + NADP+ | cytosol | 1.1.1.100 | TY03_RS20870 or TY03_RS20435 or TY03_RS20485 | -
11-methyl-3-hydroxy-dodecanoyl-ACP hydro-lyase | 11-methyl-3-hydroxy-dodecanoyl-ACP → 11-methyl-trans-dodec-2-enoyl-ACP + H2O | cytosol | 4.2.1.59 | - | -
11-methyl-trans-dodec-2-enoyl-ACPNAD+ oxidoreductase (A-specific) | 11-methyl-trans-dodec-2-enoyl-ACP + H+ + NADH → 11-methyl-dodecanoyl-ACP + NAD+ | cytosol | 1.3.1.9 | TY03_RS07275 | -
11-methyl-dodecanoyl-ACPmalonyl-[acyl-carrier-protein] C-acyltransferase (decarboxylating) | 11-methyl-dodecanoyl-ACP + H+ + Malonyl-[acyl-carrier protein] → 13-methyl-3-oxo-tetra-decanoyl-ACP + acyl carrier protein + CO2 | cytosol | 2.3.1.41 | unknown gene and (TY03_RS20480 or TY03_RS02770 or TY03_RS20470) | -
13-methyl-3-oxo-tetra-decanoyl-ACPNADP+ oxidoreductase | 13-methyl-3-oxo-tetra-decanoyl-ACP + H+ + NADPH ⇌ 13-methyl-3-hydroxy-tetra-decanoyl-ACP + NADP+ | cytosol | 1.1.1.100 | TY03_RS20485 or TY03_RS20435 or TY03_RS20870 | -
13-methyl-3-hydroxy-tetra-decanoyl-ACP hydro-lyase | 13-methyl-3-hydroxy-tetra-decanoyl-ACP → 13-methyl-trans-tetra-dec-2-enoyl-ACP + H2O | cytosol | 4.2.1.59 | - | -
13-methyl-trans-tetra-dec-2-enoyl-ACPNAD+ oxidoreductase (A-specific) | 13-methyl-trans-tetra-dec-2-enoyl-ACP + H+ + NADH → 13-methyl-tetra-decanoyl-ACP + NAD+ | cytosol | 1.3.1.9 | TY03_RS07275 | -
13-methyl-tetra-decanoyl-ACPmalonyl-[acyl-carrier-protein] C-acyltransferase (decarboxylating) | 13-methyl-tetra-decanoyl-ACP + H+ + Malonyl-[acyl-carrier protein] → 15-methyl-3-oxo-hexa-decanoyl-ACP + acyl carrier protein + CO2 | cytosol | 2.3.1.41 | (TY03_RS20470 or TY03_RS02770 or TY03_RS20480) and unknown gene | -
15-methyl-3-oxo-hexa-decanoyl-ACPNADP+ oxidoreductase | 15-methyl-3-oxo-hexa-decanoyl-ACP + H+ + NADPH ⇌ 15-methyl-3-hydroxy-hexa-decanoyl-ACP + NADP+ | cytosol | 1.1.1.100 | TY03_RS20485 or TY03_RS20870 or TY03_RS20435 | -
15-methyl-3-hydroxy-hexa-decanoyl-ACP hydro-lyase | 15-methyl-3-hydroxy-hexa-decanoyl-ACP → 15-methyl-trans-hexa-dec-2-enoyl-ACP + H2O | cytosol | 4.2.1.59 | - | -
15-methyl-trans-hexa-dec-2-enoyl-ACPNAD+ oxidoreductase (A-specific) | 15-methyl-trans-hexa-dec-2-enoyl-ACP + H+ + NADH → 15-methyl-hexa-decanoyl-ACP + NAD+ | cytosol | 1.3.1.9 | TY03_RS07275 | -
4-methyl-3-oxo-hexanoyl-ACPmalonyl-[acyl-carrier-protein] C-acyltransferase (decarboxylating) | 2-methylbutanoyl-ACP,2-methylbutyryl-ACP + H+ + Malonyl-[acyl-carrier protein] → 4-methyl-3-oxo-hexanoyl-ACP + acyl carrier protein + CO2 | cytosol | 2.3.1.41 | unknown gene and (TY03_RS20480 or TY03_RS02770 or TY03_RS20470) | -
4-methyl-3-oxo-hexanoyl-ACPNADP+ oxidoreductase | 4-methyl-3-oxo-hexanoyl-ACP + H+ + NADPH ⇌ 4-methyl-3-hydroxy-hexanoyl-ACP + NADP+ | cytosol | 1.1.1.100 | TY03_RS20485 or TY03_RS20870 or TY03_RS20435 | -
4-methyl-3-hydroxy-hexanoyl-ACP hydro-lyase | 4-methyl-3-hydroxy-hexanoyl-ACP → 4-methyl-trans-hex-2-enoyl-ACP + H2O | cytosol | 4.2.1.59 | - | -
4-methyl-trans-hex-2-enoyl-ACPNAD+ oxidoreductase (A-specific) | 4-methyl-trans-hex-2-enoyl-ACP + H+ + NADH → 4-methyl-hexanoyl-ACP + NAD+ | cytosol | 1.3.1.9 | TY03_RS07275 | -
4-methyl-hexanoyl-ACPmalonyl-[acyl-carrier-protein] C-acyltransferase (decarboxylating) | 4-methyl-hexanoyl-ACP + H+ + Malonyl-[acyl-carrier protein] → 6-methyl-3-oxo-octanoyl-ACP + acyl carrier protein + CO2 | cytosol | 2.3.1.41 | unknown gene and (TY03_RS20480 or TY03_RS20470 or TY03_RS02770) | -
6-methyl-3-oxo-octanoyl-ACPNADP+ oxidoreductase | 6-methyl-3-oxo-octanoyl-ACP + H+ + NADPH ⇌ 6-methyl-3-hydroxy-octanoyl-ACP + NADP+ | cytosol | 1.1.1.100 | TY03_RS20485 or TY03_RS20870 or TY03_RS20435 | -
6-methyl-3-hydroxy-octanoyl-ACP hydro-lyase | 6-methyl-3-hydroxy-octanoyl-ACP → 6-methyl-trans-oct-2-enoyl-ACP + H2O | cytosol | 4.2.1.59 | - | -
6-methyl-trans-oct-2-enoyl-ACPNAD+ oxidoreductase (A-specific) | 6-methyl-trans-oct-2-enoyl-ACP + H+ + NADH → 6-methyl-octanoyl-ACP + NAD+ | cytosol | 1.3.1.9 | TY03_RS07275 | -
6-methyl-octanoyl-ACPmalonyl-[acyl-carrier-protein] C-acyltransferase (decarboxylating) | 6-methyl-octanoyl-ACP + H+ + Malonyl-[acyl-carrier protein] → 8-methyl-3-oxo-decanoyl-ACP + acyl carrier protein + CO2 | cytosol | 2.3.1.41 | (TY03_RS02770 or TY03_RS20470 or TY03_RS20480) and unknown gene | -
8-methyl-3-oxo-decanoyl-ACPNADP+ oxidoreductase | 8-methyl-3-oxo-decanoyl-ACP + H+ + NADPH ⇌ 8-methyl-3-hydroxy-decanoyl-ACP + NADP+ | cytosol | 1.1.1.100 | TY03_RS20485 or TY03_RS20870 or TY03_RS20435 | -
8-methyl-3-hydroxy-decanoyl-ACP hydro-lyase | 8-methyl-3-hydroxy-decanoyl-ACP → 8-methyl-trans-dec-2-enoyl-ACP + H2O | cytosol | 4.2.1.59 | - | -
8-methyl-trans-dec-2-enoyl-ACPNAD+ oxidoreductase (A-specific) | 8-methyl-trans-dec-2-enoyl-ACP + H+ + NADH → 8-methyl-decanoyl-ACP + NAD+ | cytosol | 1.3.1.9 | TY03_RS07275 | -
8-methyl-decanoyl-ACPmalonyl-[acyl-carrier-protein] C-acyltransferase (decarboxylating) | 8-methyl-decanoyl-ACP + H+ + Malonyl-[acyl-carrier protein] → 10-methyl-3-oxo-dodecanoyl-ACP + acyl carrier protein + CO2 | cytosol | 2.3.1.41 | unknown gene and (TY03_RS20480 or TY03_RS20470 or TY03_RS02770) | -
10-methyl-3-oxo-dodecanoyl-ACPNADP+ oxidoreductase | 10-methyl-3-oxo-dodecanoyl-ACP + H+ + NADPH ⇌ 10-methyl-3-hydroxy-dodecanoyl-ACP + NADP+ | cytosol | 1.1.1.100 | TY03_RS20870 or TY03_RS20435 or TY03_RS20485 | -
10-methyl-3-hydroxy-dodecanoyl-ACP hydro-lyase | 10-methyl-3-hydroxy-dodecanoyl-ACP → 10-methyl-trans-dodec-2-enoyl-ACP + H2O | cytosol | 4.2.1.59 | - | -
10-methyl-trans-dodec-2-enoyl-ACPNAD+ oxidoreductase (A-specific) | 10-methyl-trans-dodec-2-enoyl-ACP + H+ + NADH → 10-methyl-dodecanoyl-ACP + NAD+ | cytosol | 1.3.1.9 | TY03_RS07275 | -
10-methyl-dodecanoyl-ACPmalonyl-[acyl-carrier-protein] C-acyltransferase (decarboxylating) | 10-methyl-dodecanoyl-ACP + H+ + Malonyl-[acyl-carrier protein] → 12-methyl-3-oxo-tetra-decanoyl-ACP + acyl carrier protein + CO2 | cytosol | 2.3.1.41 | (TY03_RS20470 or TY03_RS02770 or TY03_RS20480) and unknown gene | -
12-methyl-3-oxo-tetra-decanoyl-ACPNADP+ oxidoreductase | 12-methyl-3-oxo-tetra-decanoyl-ACP + H+ + NADPH ⇌ 12-methyl-3-hydroxy-tetra-decanoyl-ACP + NADP+ | cytosol | 1.1.1.100 | TY03_RS20870 or TY03_RS20435 or TY03_RS20485 | -
12-methyl-3-hydroxy-tetra-decanoyl-ACP hydro-lyase | 12-methyl-3-hydroxy-tetra-decanoyl-ACP → 12-methyl-trans-tetra-dec-2-enoyl-ACP + H2O | cytosol | 4.2.1.59 | - | -
12-methyl-trans-tetra-dec-2-enoyl-ACPNAD+ oxidoreductase (A-specific) | 12-methyl-trans-tetra-dec-2-enoyl-ACP + H+ + NADH → 12-methyl-tetra-decanoyl-ACP + NAD+ | cytosol | 1.3.1.9 | TY03_RS07275 | -
12-methyl-tetra-decanoyl-ACPmalonyl-[acyl-carrier-protein] C-acyltransferase (decarboxylating) | 12-methyl-tetra-decanoyl-ACP + H+ + Malonyl-[acyl-carrier protein] → 14-methyl-3-oxo-hexa-decanoyl-ACP + acyl carrier protein + CO2 | cytosol | 2.3.1.41 | unknown gene and (TY03_RS20480 or TY03_RS20470 or TY03_RS02770) | -
14-methyl-3-oxo-hexa-decanoyl-ACPNADP+ oxidoreductase | 14-methyl-3-oxo-hexa-decanoyl-ACP + H+ + NADPH ⇌ 14-methyl-3-hydroxy-hexa-decanoyl-ACP + NADP+ | cytosol | 1.1.1.100 | TY03_RS20435 or TY03_RS20870 or TY03_RS20485 | -
14-methyl-3-hydroxy-hexa-decanoyl-ACP hydro-lyase | 14-methyl-3-hydroxy-hexa-decanoyl-ACP → 14-methyl-trans-hexa-dec-2-enoyl-ACP + H2O | cytosol | 4.2.1.59 | - | -
14-methyl-trans-hexa-dec-2-enoyl-ACPNAD+ oxidoreductase (A-specific) | 14-methyl-trans-hexa-dec-2-enoyl-ACP + H+ + NADH → 14-methyl-hexa-decanoyl-ACP + NAD+ | cytosol | 1.3.1.9 | TY03_RS07275 | -
10-methyl-trans-undec-2-enoyl-ACPNAD+ oxidoreductase (A-specific) | 10-methyl-trans-undec-2-enoyl-ACP + H+ + NADH → 10-methyl-undecanoyl-ACP + NAD+ | cytosol | 1.3.1.9 | TY03_RS07275 | -
10-methyl-undecanoyl-ACPmalonyl-[acyl-carrier-protein] C-acyltransferase (decarboxylating) | 10-methyl-undecanoyl-ACP + H+ + Malonyl-[acyl-carrier protein] → 12-methyl-3-oxo-tridecanoyl-ACP + acyl carrier protein + CO2 | cytosol | 2.3.1.41 | unknown gene and (TY03_RS20480 or TY03_RS02770 or TY03_RS20470) | -
12-methyl-3-oxo-tridecanoyl-ACPNADP+ oxidoreductase | 12-methyl-3-oxo-tridecanoyl-ACP + H+ + NADPH ⇌ 12-methyl-3-hydroxy-tridecanoyl-ACP + NADP+ | cytosol | 1.1.1.100 | TY03_RS20870 or TY03_RS20435 or TY03_RS20485 | -
12-methyl-trans-tridec-2-enoyl-ACPNAD+ oxidoreductase (A-specific) | 12-methyl-trans-tridec-2-enoyl-ACP + H+ + NADH → 12-methyl-tridecanoyl-ACP + NAD+ | cytosol | 1.3.1.9 | TY03_RS07275 | -
12-methyl-tridecanoyl-ACPmalonyl-[acyl-carrier-protein] C-acyltransferase (decarboxylating) | 12-methyl-tridecanoyl-ACP + H+ + Malonyl-[acyl-carrier protein] → 14-methyl-3-oxo-pentadecanoyl-ACP + acyl carrier protein + CO2 | cytosol | 2.3.1.41 | unknown gene and (TY03_RS02770 or TY03_RS20470 or TY03_RS20480) | -
14-methyl-3-oxo-pentadecanoyl-ACPNADP+ oxidoreductase | 14-methyl-3-oxo-pentadecanoyl-ACP + H+ + NADPH ⇌ 14-methyl-3-hydroxy-pentadecanoyl-ACP + NADP+ | cytosol | 1.1.1.100 | TY03_RS20435 or TY03_RS20870 or TY03_RS20485 | -
14-methyl-trans-pentadec-2-enoyl-ACPNAD+ oxidoreductase (A-specific) | 14-methyl-trans-pentadec-2-enoyl-ACP + H+ + NADH → 14-methyl-pentadecanoyl-ACP + NAD+ | cytosol | 1.3.1.9 | TY03_RS07275 | -
4-methyl-trans-pent-2-enoyl-ACPNAD+ oxidoreductase (A-specific) | 4-methyl-trans-pent-2-enoyl-ACP + H+ + NADH → 4-methyl-pentanoyl-ACP + NAD+ | cytosol | 1.3.1.9 | TY03_RS07275 | -
4-methyl-pentanoyl-ACPmalonyl-[acyl-carrier-protein] C-acyltransferase (decarboxylating) | 4-methyl-pentanoyl-ACP + H+ + Malonyl-[acyl-carrier protein] → 6-methyl-3-oxo-heptanoyl-ACP + acyl carrier protein + CO2 | cytosol | 2.3.1.41 | (TY03_RS20470 or TY03_RS02770 or TY03_RS20480) and unknown gene | -
6-methyl-3-oxo-heptanoyl-ACPNADP+ oxidoreductase | 6-methyl-3-oxo-heptanoyl-ACP + H+ + NADPH ⇌ 6-methyl-3-hydroxy-heptanoyl-ACP + NADP+ | cytosol | 1.1.1.100 | TY03_RS20485 or TY03_RS20435 or TY03_RS20870 | -
6-methyl-trans-hept-2-enoyl-ACPNAD+ oxidoreductase (A-specific) | 6-methyl-trans-hept-2-enoyl-ACP + H+ + NADH → 6-methyl-heptanoyl-ACP + NAD+ | cytosol | 1.3.1.9 | TY03_RS07275 | -
6-methyl-heptanoyl-ACPmalonyl-[acyl-carrier-protein] C-acyltransferase (decarboxylating) | 6-methyl-heptanoyl-ACP + H+ + Malonyl-[acyl-carrier protein] → 8-methyl-3-oxo-nonanoyl-ACP + acyl carrier protein + CO2 | cytosol | 2.3.1.41 | unknown gene and (TY03_RS20480 or TY03_RS02770 or TY03_RS20470) | -
8-methyl-3-oxo-nonanoyl-ACPNADP+ oxidoreductase | 8-methyl-3-oxo-nonanoyl-ACP + H+ + NADPH ⇌ 8-methyl-3-hydroxy-nonanoyl-ACP + NADP+ | cytosol | 1.1.1.100 | TY03_RS20485 or TY03_RS20870 or TY03_RS20435 | -
8-methyl-trans-non-2-enoyl-ACPNAD+ oxidoreductase (A-specific) | 8-methyl-trans-non-2-enoyl-ACP + H+ + NADH → 8-methyl-nonanoyl-ACP + NAD+ | cytosol | 1.3.1.9 | TY03_RS07275 | -
8-methyl-nonanoyl-ACPmalonyl-[acyl-carrier-protein] C-acyltransferase (decarboxylating) | 8-methyl-nonanoyl-ACP + H+ + Malonyl-[acyl-carrier protein] → 10-methyl-3-oxo-undecanoyl-ACP + acyl carrier protein + CO2 | cytosol | 2.3.1.41 | unknown gene and (TY03_RS20480 or TY03_RS02770 or TY03_RS20470) | -
10-methyl-3-oxo-undecanoyl-ACPNADP+ oxidoreductase | 10-methyl-3-oxo-undecanoyl-ACP + H+ + NADPH ⇌ 10-methyl-3-hydroxy-undecanoyl-ACP + NADP+ | cytosol | 1.1.1.100 | TY03_RS20485 or TY03_RS20435 or TY03_RS20870 | -
Fatty-Acid- Coenzyme A Ligase (Tetradecanoate) | ATP + CoA + tetradecanoate (n-C14:0) → AMP + Diphosphate + Tetradecanoyl-CoA (n-C14:0CoA) | cytosol | 6.2.1.3 | TY03_RS02275 or TY03_RS12100 or TY03_RS01110 or TY03_RS15125 or TY03_RS14050 | -
C160 Fatty Acid Activation | ATP + CoA + Hexadecanoate (n-C16:0) → AMP + Palmitoyl-CoA (n-C16:0CoA) + Diphosphate | cytosol | 6.2.1.3 | TY03_RS02275 or TY03_RS14050 or TY03_RS15125 or TY03_RS12100 or TY03_RS01110 | -
Fatty-Acid- Coenzyme A Ligase (Hexadecenoate) | ATP + CoA + Hexadecenoate (n-C16:1) ⇌ AMP + Hexadecenoyl-CoA (n-C16:1CoA) + Diphosphate | cytosol | - | TY03_RS01110 or TY03_RS12100 or TY03_RS15125 or TY03_RS14050 or TY03_RS02275 | -
C180 Fatty Acid Activation | ATP + CoA + octadecanoate (n-C18:0) → AMP + Diphosphate + Stearoyl-CoA (n-C18:0CoA) | cytosol | 6.2.1.3 | TY03_RS02275 or TY03_RS15125 or TY03_RS14050 or TY03_RS01110 or TY03_RS12100 | -
C181 Fatty Acid Activation | ATP + CoA + octadecenoate (n-C18:1) → AMP + Octadecenoyl-CoA (n-C18:1CoA) + Diphosphate | cytosol | 6.2.1.3 | TY03_RS02275 or TY03_RS12100 or TY03_RS01110 or TY03_RS15125 or TY03_RS14050 | -
fatty-acid--CoA ligase (ANTEISO15) | ATP + CoA + Fatty acid (Anteiso-C15:0) ⇌ fa4coa,Anteiso-C15:0 CoA Anteisopentadecanoyl-CoA + AMP + Diphosphate | cytosol | 6.2.1.3 | TY03_RS15125 or TY03_RS14050 or TY03_RS01110 or TY03_RS12100 or TY03_RS02275 | -
fatty-acid--CoA ligase (ANTEISO17) | ATP + CoA + Fatty acid (Anteiso-C17:0) ⇌ fa12coa,Anteiso-C17:0 CoA Anteisoheptadecanoyl-CoA + AMP + Diphosphate | cytosol | 6.2.1.3 | TY03_RS01110 or TY03_RS12100 or TY03_RS14050 or TY03_RS15125 or TY03_RS02275 | -
fatty-acid--CoA ligase (ISO14) | ATP + CoA + Fatty acid (Iso-C14:0) ⇌ AMP + fa1coa,Iso-C14:0 CoA Isotetradecanoyl-CoA + Diphosphate | cytosol | 6.2.1.3 | TY03_RS02275 or TY03_RS01110 or TY03_RS12100 or TY03_RS15125 or TY03_RS14050 | -
fatty-acid--CoA ligase (ISO15) | ATP + CoA + Fatty acid (Iso-C15:0) ⇌ AMP + fa3coa,Iso-C15:0 CoA Isopentadecanoyl-CoA + Diphosphate | cytosol | 6.2.1.3 | TY03_RS14050 or TY03_RS15125 or TY03_RS12100 or TY03_RS01110 or TY03_RS02275 | -
fatty-acid--CoA ligase (ISO16) | ATP + CoA + Fatty acid (iso-C16:0) ⇌ AMP + fa6coa,Iso-C16:0 CoA Isohexadecanoyl-CoA + Diphosphate | cytosol | 6.2.1.3 | TY03_RS14050 or TY03_RS15125 or TY03_RS01110 or TY03_RS12100 or TY03_RS02275 | -
fatty-acid--CoA ligase (ISO17) | ATP + CoA + Fatty acid (Iso-C17:0) ⇌ AMP + fa11coa, Iso-C17:0 CoA Isoheptadecanoyl-CoA + Diphosphate | cytosol | 6.2.1.3 | TY03_RS02275 or TY03_RS12100 or TY03_RS01110 or TY03_RS14050 or TY03_RS15125 | -
beta-ketoacyl-ACP synthase | Acetyl-ACP + H+ + Malonyl-[acyl-carrier protein] → acyl carrier protein + Acetoacetyl-ACP + CO2 | cytosol | 2.3.1.41 | ((TY03_RS20480 or TY03_RS20470 or TY03_RS02770) and unknown gene) or TY03_RS20440 | -
3-oxoacyl-[acyl-carrier-protein] reductase (n-C4:0) | Acetoacetyl-ACP + H+ + NADPH ⇌ (3R)-3-Hydroxyacyl-[acyl-carrier protein] + NADP+ | cytosol | 1.1.1.100 | TY03_RS20870 or TY03_RS20435 or TY03_RS20485 | -
3-hydroxyacyl-[acyl-carrier-protein] dehydratase (n-C4:0) | (3R)-3-Hydroxyacyl-[acyl-carrier protein] → But-2-enoyl-[acyl-carrier protein] + H2O | cytosol | 4.2.1.59 | - | -
enoyl-[acyl-carrier-protein] reductase (NADH) (n-C4:0) | But-2-enoyl-[acyl-carrier protein] + H+ + NADH → Butyryl-ACP (n-C4:0ACP) + NAD+ | cytosol | 1.3.1.9 | TY03_RS07275 | -
3-oxoacyl-[acyl-carrier-protein] synthase (n-C6:0) | Butyryl-ACP (n-C4:0ACP) + H+ + Malonyl-[acyl-carrier protein] → 3-Oxohexanoyl-[acyl-carrier protein] + acyl carrier protein + CO2 | cytosol | 2.3.1.41 | (unknown gene and (TY03_RS20470 or TY03_RS02770 or TY03_RS20480)) or TY03_RS20440 | -
3-oxoacyl-[acyl-carrier-protein] reductase (n-C6:0) | 3-Oxohexanoyl-[acyl-carrier protein] + H+ + NADPH ⇌ (R)-3-Hydroxyhexanoyl-[acyl-carrier protein] + NADP+ | cytosol | 1.1.1.100 | TY03_RS20435 or TY03_RS20870 or TY03_RS20485 | -
3-hydroxyacyl-[acyl-carrier-protein] dehydratase (n-C6:0) | (R)-3-Hydroxyhexanoyl-[acyl-carrier protein] → H2O + trans-Hex-2-enoyl-[acyl-carrier protein] | cytosol | 4.2.1.59 | - | -
enoyl-[acyl-carrier-protein] reductase (NADH) (n-C6:0) | H+ + NADH + trans-Hex-2-enoyl-[acyl-carrier protein] → Hexanoyl-ACP (n-C6:0ACP) + NAD+ | cytosol | 1.3.1.9 | TY03_RS07275 | -
3-oxoacyl-[acyl-carrier-protein] synthase (n-C8:0) | H+ + Hexanoyl-ACP (n-C6:0ACP) + Malonyl-[acyl-carrier protein] → 3-Oxooctanoyl-[acyl-carrier protein] + acyl carrier protein + CO2 | cytosol | 2.3.1.41 | (unknown gene and (TY03_RS02770 or TY03_RS20470 or TY03_RS20480)) or TY03_RS20440 | -
3-oxoacyl-[acyl-carrier-protein] reductase (n-C8:0) | 3-Oxooctanoyl-[acyl-carrier protein] + H+ + NADPH ⇌ (R)-3-Hydroxyoctanoyl-[acyl-carrier protein] + NADP+ | cytosol | 1.1.1.100 | TY03_RS20485 or TY03_RS20870 or TY03_RS20435 | -
3-hydroxyacyl-[acyl-carrier-protein] dehydratase (n-C8:0) | (R)-3-Hydroxyoctanoyl-[acyl-carrier protein] → H2O + trans-Oct-2-enoyl-[acyl-carrier protein] | cytosol | 4.2.1.59 | - | -
enoyl-[acyl-carrier-protein] reductase (NADH) (n-C8:0) | H+ + NADH + trans-Oct-2-enoyl-[acyl-carrier protein] → NAD+ + Octanoyl-ACP (n-C8:0ACP) | cytosol | 1.3.1.9 | TY03_RS07275 | -
3-oxoacyl-[acyl-carrier-protein] synthase (n-C10:0) | H+ + Malonyl-[acyl-carrier protein] + Octanoyl-ACP (n-C8:0ACP) → 3-Oxodecanoyl-[acyl-carrier protein] + acyl carrier protein + CO2 | cytosol | 2.3.1.41 | ((TY03_RS20480 or TY03_RS20470 or TY03_RS02770) and unknown gene) or TY03_RS20440 | -
3-oxoacyl-[acyl-carrier-protein] reductase (n-C10:0) | 3-Oxodecanoyl-[acyl-carrier protein] + H+ + NADPH ⇌ (R)-3-Hydroxydecanoyl-[acyl-carrier protein] + NADP+ | cytosol | 1.1.1.100 | TY03_RS20870 or TY03_RS20435 or TY03_RS20485 | -
3-hydroxyacyl-[acyl-carrier-protein] dehydratase (n-C10:0) | (R)-3-Hydroxydecanoyl-[acyl-carrier protein] → H2O + trans-Dec-2-enoyl-[acyl-carrier protein] | cytosol | 4.2.1.59 | - | -
enoyl-[acyl-carrier-protein] reductase (NADH) (n-C10:0) | H+ + NADH + trans-Dec-2-enoyl-[acyl-carrier protein] → Decanoyl-ACP (n-C10:0ACP) + NAD+ | cytosol | 1.3.1.9 | TY03_RS07275 | -
3-oxoacyl-[acyl-carrier-protein] synthase (n-C12:0) | Decanoyl-ACP (n-C10:0ACP) + H+ + Malonyl-[acyl-carrier protein] → 3-Oxododecanoyl-[acyl-carrier protein] + acyl carrier protein + CO2 | cytosol | 2.3.1.41 | ((TY03_RS20480 or TY03_RS20470 or TY03_RS02770) and unknown gene) or TY03_RS20440 | -
3-oxoacyl-[acyl-carrier-protein] reductase (n-C12:0) | 3-Oxododecanoyl-[acyl-carrier protein] + H+ + NADPH ⇌ (R)-3-Hydroxydodecanoyl-[acyl-carrier protein] + NADP+ | cytosol | 1.1.1.100 | TY03_RS20485 or TY03_RS20870 or TY03_RS20435 | -
3-hydroxyacyl-[acyl-carrier-protein] dehydratase (n-C12:0) | (R)-3-Hydroxydodecanoyl-[acyl-carrier protein] → H2O + trans-Dodec-2-enoyl-[acyl-carrier protein] | cytosol | 4.2.1.59 | - | -
enoyl-[acyl-carrier-protein] reductase (NADH) (n-C12:0) | H+ + NADH + trans-Dodec-2-enoyl-[acyl-carrier protein] → Dodecanoyl-ACP (n-C12:0ACP) + NAD+ | cytosol | 1.3.1.9 | TY03_RS07275 | -
3-oxoacyl-[acyl-carrier-protein] synthase (n-C14:0) | Dodecanoyl-ACP (n-C12:0ACP) + H+ + Malonyl-[acyl-carrier protein] → 3-Oxotetradecanoyl-[acyl-carrier protein] + acyl carrier protein + CO2 | cytosol | 2.3.1.41 | ((TY03_RS20480 or TY03_RS20470 or TY03_RS02770) and unknown gene) or TY03_RS20440 | -
3-oxoacyl-[acyl-carrier-protein] reductase (n-C14:0) | 3-Oxotetradecanoyl-[acyl-carrier protein] + H+ + NADPH ⇌ (R)-3-Hydroxytetradecanoyl-[acyl-carrier protein] + NADP+ | cytosol | 1.1.1.100 | TY03_RS20435 or TY03_RS20870 or TY03_RS20485 | -
3-hydroxyacyl-[acyl-carrier-protein] dehydratase (n-C14:0) | (R)-3-Hydroxytetradecanoyl-[acyl-carrier protein] → H2O + trans-Tetradec-2-enoyl-[acyl-carrier protein] | cytosol | 4.2.1.59 | - | -
enoyl-[acyl-carrier-protein] reductase (NADH) (n-C14:0) | H+ + NADH + trans-Tetradec-2-enoyl-[acyl-carrier protein] → Myristoyl-ACP (n-C14:0ACP) + NAD+ | cytosol | 1.3.1.9 | TY03_RS07275 | -
3-oxoacyl-[acyl-carrier-protein] synthase (n-C16:0) | H+ + Malonyl-[acyl-carrier protein] + Myristoyl-ACP (n-C14:0ACP) → 3-Oxohexadecanoyl-[acyl-carrier protein] + acyl carrier protein + CO2 | cytosol | 2.3.1.41 | ((TY03_RS20470 or TY03_RS02770 or TY03_RS20480) and unknown gene) or TY03_RS20440 | -
3-oxoacyl-[acyl-carrier-protein] reductase (n-C16:0) | 3-Oxohexadecanoyl-[acyl-carrier protein] + H+ + NADPH ⇌ R-3-hydroxypalmitoyl-[acyl-carrier protein] + NADP+ | cytosol | 1.1.1.100 | TY03_RS20870 or TY03_RS20435 or TY03_RS20485 | -
3-hydroxyacyl-[acyl-carrier-protein] dehydratase (n-C16:0) | R-3-hydroxypalmitoyl-[acyl-carrier protein] → H2O + trans-Hexadec-2-enoyl-[acyl-carrier protein] | cytosol | 4.2.1.59 | - | -
enoyl-[acyl-carrier-protein] reductase (NADH) (n-C16:0) | H+ + NADH + trans-Hexadec-2-enoyl-[acyl-carrier protein] → NAD+ + Palmitoyl-ACP (n-C16:0ACP) | cytosol | 1.3.1.9 | TY03_RS07275 | -
3-oxoacyl-[acyl-carrier-protein] synthase (n-C18:0) | H+ + Malonyl-[acyl-carrier protein] + Palmitoyl-ACP (n-C16:0ACP) → 3-Oxooctadecanoyl-[acyl-carrier protein] + acyl carrier protein + CO2 | cytosol | 2.3.1.41 | unknown gene and (TY03_RS20480 or TY03_RS02770 or TY03_RS20470) | -
3-oxoacyl-[acyl-carrier-protein] reductase (n-C18:0) | 3-Oxooctadecanoyl-[acyl-carrier protein] + H+ + NADPH ⇌ (R)-3-Hydroxyoctadecanoyl-[acyl-carrier protein] + NADP+ | cytosol | 1.1.1.100 | TY03_RS20485 or TY03_RS20870 or TY03_RS20435 | -
3-hydroxyacyl-[acyl-carrier-protein] dehydratase (n-C18:0) | (R)-3-Hydroxyoctadecanoyl-[acyl-carrier protein] → H2O + trans-octadec-2-enoyl-[acyl-carrier protein] | cytosol | 4.2.1.59 | - | -
enoyl-[acyl-carrier-protein] reductase (NADH) (n-C18:0) | H+ + NADH + trans-octadec-2-enoyl-[acyl-carrier protein] → NAD+ + Octadecanoyl-ACP (n-C18:0ACP) | cytosol | 1.3.1.9 | TY03_RS07275 | -

Subsystem: Fatty acid synthesis